Molybdopterin biosynthesis in Marinobacterium aestuarii

Class: Cofactor biosynthesis. Proteins placed by automatic annotation (unreviewed entries).

Member: molybdopterin synthase (EC 2.8.1.12). Genes: A8C75_12180 (A0A1A9EYY0)
  2 [molybdopterin-synthase sulfur-carrier protein]-C-terminal-Gly-aminoethanethioate + cyclic pyranopterin phosphate + H2O = molybdopterin + 2 [molybdopterin-synthase sulfur-carrier protein]-C-terminal Gly-Gly + 2 H(+) [RHEA:26333]
Member: molybdopterin molybdotransferase (EC 2.10.1.1). Genes: A8C75_21115 (A0A1A9F4B2)
  adenylyl-molybdopterin + molybdate = Mo-molybdopterin + AMP + H(+) [RHEA:35047]
Member: GTP 3',8-cyclase (EC 4.1.99.22). Genes: moaA (A8C75_19815, A0A1A9F2Q1)
  GTP + AH2 + S-adenosyl-L-methionine = (8S)-3',8-cyclo-7,8-dihydroguanosine 5'-triphosphate + 5'-deoxyadenosine + L-methionine + A + H(+) [RHEA:49576]
Member: cyclic pyranopterin monophosphate synthase (EC 4.6.1.17). Genes: moaC (A8C75_21105, A0A1A9F3C0)
  (8S)-3',8-cyclo-7,8-dihydroguanosine 5'-triphosphate = cyclic pyranopterin phosphate + diphosphate [RHEA:49580]
Other members. Genes: A8C75_21100 (A0A1A9F3H0), A8C75_21120 (A0A1A9F4P7)
